Organism: Prunus persica
Source: PlantRegMap
Method: promoter scan with the factor's binding motif, no further support

Genes with the motif in their promoter (1482):
Prupe.3G008400, Prupe.6G231600, Prupe.8G139000, Prupe.5G078600, Prupe.1G457900, Prupe.6G329100, Prupe.1G278800, Prupe.8G190200, Prupe.1G423300, Prupe.5G240200, Prupe.2G138200, Prupe.7G060500, Prupe.1G256700, Prupe.6G093200, Prupe.6G303300, Prupe.1G488700, Prupe.4G091600, Prupe.6G118600, Prupe.1G271500, Prupe.3G147000, Prupe.6G193200, Prupe.5G176300, Prupe.1G227400, Prupe.3G192900, Prupe.I003400,
Prupe.4G247300, Prupe.1G090700, Prupe.3G044400, Prupe.7G122400, Prupe.6G314100, Prupe.3G213400, Prupe.6G224400, Prupe.4G246200, Prupe.3G184300, Prupe.1G246800, Prupe.2G194000, Prupe.6G068800, Prupe.1G145900, Prupe.6G254400, Prupe.8G165300, Prupe.6G212700, Prupe.1G184300, Prupe.7G059000, Prupe.4G205600, Prupe.2G077600, Prupe.2G165600, Prupe.1G449700, Prupe.1G204300, Prupe.4G136100, Prupe.2G071900,
Prupe.2G198700, Prupe.1G575100, Prupe.1G459100, Prupe.2G298300, Prupe.1G070400, Prupe.4G007300, Prupe.4G084000, Prupe.2G164800, Prupe.5G114400, Prupe.1G352700, Prupe.6G051800, Prupe.4G047200, Prupe.8G055700, Prupe.7G091300, Prupe.3G190800, Prupe.3G167200, Prupe.6G254000, Prupe.5G163900, Prupe.3G264000, Prupe.5G016300, Prupe.1G575600, Prupe.5G050400, Prupe.7G257700, Prupe.4G202500, Prupe.7G178500,
Prupe.2G127800, Prupe.6G184800, Prupe.1G346500, Prupe.1G244900, Prupe.4G073600, Prupe.3G002400, Prupe.5G193400, Prupe.1G131800, Prupe.2G201300, Prupe.4G062200, Prupe.5G166500, Prupe.2G155900, Prupe.2G258300, Prupe.1G473500, Prupe.2G096100, Prupe.6G106900, Prupe.7G033600, Prupe.8G041900, Prupe.2G201200, Prupe.8G183400, Prupe.2G133100, Prupe.4G115400, Prupe.7G081600, Prupe.3G280800, Prupe.5G184300,
Prupe.I004600, Prupe.3G051500, Prupe.1G073200, Prupe.3G133000, Prupe.7G253100, Prupe.7G170700, Prupe.7G191800, Prupe.2G012700, Prupe.1G143600, Prupe.1G422300, Prupe.3G186800, Prupe.4G053700, Prupe.8G247900, Prupe.1G346700, Prupe.5G129400, Prupe.3G294200, Prupe.3G066000, Prupe.5G238800, Prupe.1G206000, Prupe.2G303600, Prupe.2G160500, Prupe.6G250600, Prupe.6G018000, Prupe.5G017000, Prupe.1G423900,
Prupe.5G014100, Prupe.1G407700, Prupe.1G401800, Prupe.1G316000, Prupe.1G460700, Prupe.1G028900, Prupe.7G252400, Prupe.4G255800, Prupe.1G100700, Prupe.4G084800, Prupe.7G088900, Prupe.2G145600, Prupe.5G038300, Prupe.2G038200, Prupe.5G015600, Prupe.4G140400, Prupe.8G044800, Prupe.8G025100, Prupe.8G052500, Prupe.5G017700, Prupe.1G567000, Prupe.2G015300, Prupe.2G145400, Prupe.1G288900, Prupe.4G282200,
Prupe.1G270400, Prupe.2G222900, Prupe.4G082700, Prupe.6G164000, Prupe.8G120800, Prupe.7G014800, Prupe.7G054900, Prupe.5G072400, Prupe.1G273100, Prupe.4G041700, Prupe.7G203100, Prupe.1G271900, Prupe.6G290900, Prupe.2G160100, Prupe.6G088700, Prupe.3G256900, Prupe.8G126400, Prupe.1G226000, Prupe.1G537900, Prupe.1G505100, Prupe.6G139300, Prupe.1G292700, Prupe.5G012100, Prupe.5G064500, Prupe.1G475300,
Prupe.1G316700, Prupe.1G334600, Prupe.6G142200, Prupe.4G004900, Prupe.2G246100, Prupe.6G256100, Prupe.1G430500, Prupe.3G314400, Prupe.5G163700, Prupe.7G087600, Prupe.3G198100, Prupe.6G097600, Prupe.1G287800, Prupe.8G172900, Prupe.5G004700, Prupe.8G022300, Prupe.3G064100, Prupe.1G140600, Prupe.1G455100, Prupe.3G175000, Prupe.6G345600, Prupe.8G180600, Prupe.6G055300, Prupe.8G145700, Prupe.4G026400,
Prupe.6G244300, Prupe.1G264000, Prupe.5G088700, Prupe.3G227800, Prupe.4G190400, Prupe.6G259200, Prupe.4G266900, Prupe.6G220000, Prupe.6G188400, Prupe.2G010900, Prupe.6G083000, Prupe.5G214700, Prupe.5G161200, Prupe.5G022400, Prupe.5G078000, Prupe.4G224800, Prupe.3G063100, Prupe.6G253800, Prupe.2G117100, Prupe.7G142600, Prupe.1G084500, Prupe.4G122200, Prupe.2G250100, Prupe.6G155700, Prupe.6G329500,
Prupe.5G211800, Prupe.4G210000, Prupe.3G245800, Prupe.2G190600, Prupe.2G323000, Prupe.7G098900, Prupe.1G256400, Prupe.3G168200, Prupe.3G298400, Prupe.6G279800, Prupe.I000900, Prupe.5G050700, Prupe.5G143700, Prupe.7G154600, Prupe.1G267600, Prupe.1G332800, Prupe.2G255100, Prupe.3G159900, Prupe.7G019900, Prupe.2G205400, Prupe.6G127500, Prupe.5G245600, Prupe.1G113500, Prupe.8G172300, Prupe.4G029100,
Prupe.7G013900, Prupe.4G220000, Prupe.1G169000, Prupe.3G009600, Prupe.2G208200, Prupe.1G125400, Prupe.7G133100, Prupe.5G237300, Prupe.3G272400, Prupe.7G163600, Prupe.6G225300, Prupe.5G232100, Prupe.4G195400, Prupe.5G067800, Prupe.8G236100, Prupe.3G207700, Prupe.3G303600, Prupe.6G357900, Prupe.7G027200, Prupe.3G189200, Prupe.6G339500, Prupe.1G052100, Prupe.3G059400, Prupe.2G077000, Prupe.2G163000,
Prupe.I004900, Prupe.2G060700, Prupe.6G354200, Prupe.1G208300, Prupe.7G170200, Prupe.7G226400, Prupe.4G198400, Prupe.4G160600, Prupe.1G286200, Prupe.5G201600, Prupe.2G303400, Prupe.1G539200, Prupe.3G140200, Prupe.7G079700, Prupe.4G108000, Prupe.8G163000, Prupe.3G232000, Prupe.8G203500, Prupe.5G113100, Prupe.2G175000, Prupe.7G030400, Prupe.4G155700, Prupe.7G019500, Prupe.7G213400, Prupe.8G019600,
Prupe.2G117000, Prupe.6G255200, Prupe.1G299400, Prupe.8G101600, Prupe.1G410100, Prupe.4G108100, Prupe.6G242300, Prupe.5G153500, Prupe.4G212800, Prupe.1G187200, Prupe.8G111500, Prupe.4G161100, Prupe.8G160700, Prupe.1G251900, Prupe.6G360900, Prupe.5G138900, Prupe.1G341100, Prupe.8G244600, Prupe.1G277700, Prupe.8G170300, Prupe.5G008300, Prupe.2G052500, Prupe.6G352700, Prupe.1G003300, Prupe.6G337900,
Prupe.7G190700, Prupe.8G240200, Prupe.5G140000, Prupe.5G140500, Prupe.2G170800, Prupe.1G095400, Prupe.2G317700, Prupe.6G097100, Prupe.6G265300, Prupe.6G138400, Prupe.7G117100, Prupe.2G310700, Prupe.2G200600, Prupe.7G178600, Prupe.7G186700, Prupe.2G096600, Prupe.1G507500, Prupe.1G231300, Prupe.5G020100, Prupe.7G079900, Prupe.8G054900, Prupe.1G172100, Prupe.5G140700, Prupe.1G415300, Prupe.6G207800,
Prupe.1G454100, Prupe.1G286400, Prupe.4G136800, Prupe.1G579600, Prupe.1G197100, Prupe.2G123700, Prupe.6G242800, Prupe.7G248700, Prupe.2G221000, Prupe.8G102300, Prupe.5G021700, Prupe.1G104700, Prupe.8G049000, Prupe.5G011500, Prupe.2G096500, Prupe.8G098900, Prupe.2G027600, Prupe.3G130700, Prupe.5G010900, Prupe.2G168400, Prupe.1G097500, Prupe.8G232800, Prupe.5G089900, Prupe.5G058700, Prupe.1G408800,
Prupe.1G390800, Prupe.5G206800, Prupe.5G015000, Prupe.1G418500, Prupe.2G101100, Prupe.5G182200, Prupe.1G152800, Prupe.5G064800, Prupe.1G552300, Prupe.1G371800, Prupe.2G313700, Prupe.6G110300, Prupe.6G065500, Prupe.1G000400, Prupe.1G082000, Prupe.5G218800, Prupe.5G008800, Prupe.4G255500, Prupe.5G003200, Prupe.3G180400, Prupe.6G071200, Prupe.3G301500, Prupe.6G227700, Prupe.4G227700, Prupe.1G131300,
Prupe.8G051400, Prupe.3G311700, Prupe.3G019200, Prupe.8G158700, Prupe.1G390600, Prupe.6G204800, Prupe.5G110200, Prupe.1G214600, Prupe.1G331000, Prupe.4G143600, Prupe.2G234700, Prupe.4G128600, Prupe.2G074800, Prupe.6G223800, Prupe.1G326700, Prupe.6G296500, Prupe.6G076800, Prupe.2G227200, Prupe.6G309400, Prupe.5G031800, Prupe.3G035800, Prupe.2G189900, Prupe.1G339600, Prupe.8G245900, Prupe.3G010000,
Prupe.5G201100, Prupe.8G217700, Prupe.7G124400, Prupe.8G224300, Prupe.1G513000, Prupe.6G361300, Prupe.1G068900, Prupe.7G010600, Prupe.4G169700, Prupe.7G027100, Prupe.1G142200, Prupe.7G187500, Prupe.1G373500, Prupe.2G055000, Prupe.6G008100, Prupe.2G185900, Prupe.4G007000, Prupe.8G055600, Prupe.6G173300, Prupe.6G137900, Prupe.5G151900, Prupe.1G041500, Prupe.7G025900, Prupe.5G175800, Prupe.2G254300,
Prupe.1G104800, Prupe.4G136600, Prupe.7G270100, Prupe.3G161500, Prupe.4G130300, Prupe.4G248400, Prupe.2G076600, Prupe.6G249500, Prupe.1G426900, Prupe.6G186200, Prupe.4G023500, Prupe.6G059600, Prupe.7G089900, Prupe.7G235100, Prupe.1G326200, Prupe.8G004900, Prupe.7G041800, Prupe.8G241300, Prupe.8G050800, Prupe.8G057600, Prupe.6G065700, Prupe.1G161600, Prupe.2G223500, Prupe.6G069800, Prupe.1G322600,
Prupe.1G435400, Prupe.8G219200, Prupe.5G034500, Prupe.8G098100, Prupe.3G206300, Prupe.1G067100, Prupe.6G181900, Prupe.8G149300, Prupe.3G067700, Prupe.3G191800, Prupe.6G260800, Prupe.8G145200, Prupe.7G132900, Prupe.1G325700, Prupe.6G168600, Prupe.4G222100, Prupe.4G248000, Prupe.4G097700, Prupe.3G207600, Prupe.1G538100, Prupe.8G243900, Prupe.1G363900, Prupe.4G256000, Prupe.6G295300, Prupe.7G037100,
Prupe.1G332100, Prupe.3G008100, Prupe.2G082400, Prupe.7G047300, Prupe.4G019600, Prupe.5G165200, Prupe.5G054500, Prupe.3G288400, Prupe.7G133300, Prupe.4G058000, Prupe.1G359900, Prupe.5G235400, Prupe.8G266900, Prupe.5G212500, Prupe.2G224300, Prupe.2G093900, Prupe.5G080900, Prupe.3G099600, Prupe.2G209100, Prupe.8G113800, Prupe.2G313900, Prupe.4G051100, Prupe.4G013000, Prupe.8G123800, Prupe.1G014400,
Prupe.1G186100, Prupe.3G130200, Prupe.8G270300, Prupe.7G009200, Prupe.3G168300, Prupe.1G305900, Prupe.2G075100, Prupe.2G168100, Prupe.3G132600, Prupe.7G147400, Prupe.3G105400, Prupe.8G162800, Prupe.1G518200, Prupe.8G094200, Prupe.6G286300, Prupe.4G048500, Prupe.2G059000, Prupe.5G122600, Prupe.2G290200, Prupe.7G207000, Prupe.6G224500, Prupe.5G132900, Prupe.8G138100, Prupe.8G240800, Prupe.6G351000,
Prupe.6G114400, Prupe.1G071600, Prupe.1G581700, Prupe.7G226700, Prupe.1G277200, Prupe.1G480200, Prupe.1G392500, Prupe.8G060000, Prupe.3G152900, Prupe.6G148500, Prupe.4G078300, Prupe.7G017500, Prupe.2G116600, Prupe.1G451400, Prupe.1G570400, Prupe.4G189400, Prupe.8G077600, Prupe.1G159500, Prupe.7G259300, Prupe.2G180800, Prupe.6G061800, Prupe.4G046100, Prupe.6G227400, Prupe.8G036500, Prupe.1G534600,
Prupe.1G112000, Prupe.1G297000, Prupe.4G173000, Prupe.1G551200, Prupe.3G269200, Prupe.8G196700, Prupe.1G328400, Prupe.3G268600, Prupe.4G169900, Prupe.1G039100, Prupe.2G081100, Prupe.1G391100, Prupe.6G145200, Prupe.2G280800, Prupe.2G176700, Prupe.4G227800, Prupe.5G151000, Prupe.3G215700, Prupe.5G142500, Prupe.3G033300, Prupe.3G038700, Prupe.1G578900, Prupe.2G008800, Prupe.8G043700, Prupe.2G184600,
Prupe.2G255000, Prupe.8G063100, Prupe.8G212200, Prupe.2G330100, Prupe.5G069400, Prupe.4G157800, Prupe.6G256800, Prupe.4G082600, Prupe.1G432000, Prupe.2G057100, Prupe.5G144100, Prupe.8G017400, Prupe.1G413400, Prupe.2G262600, Prupe.7G016900, Prupe.1G287400, Prupe.1G367100, Prupe.6G297800, Prupe.2G164400, Prupe.2G149500, Prupe.1G365300, Prupe.5G186400, Prupe.1G287300, Prupe.4G063900, Prupe.6G299500,
Prupe.4G232900, Prupe.1G245900, Prupe.1G580300, Prupe.3G208900, Prupe.4G269800, Prupe.1G108000, Prupe.1G033200, Prupe.2G152600, Prupe.6G177600, Prupe.3G037200, Prupe.4G206400, Prupe.1G050900, Prupe.5G162500, Prupe.6G229100, Prupe.5G022200, Prupe.6G276700, Prupe.6G295900, Prupe.3G126900, Prupe.2G200900, Prupe.1G067900, Prupe.1G334200, Prupe.7G180000, Prupe.1G237700, Prupe.3G133100, Prupe.1G345900,
Prupe.3G078200, Prupe.5G216300, Prupe.6G340000, Prupe.2G098400, Prupe.1G504400, Prupe.1G527800, Prupe.6G093400, Prupe.7G065200, Prupe.3G138600, Prupe.1G014300, Prupe.1G038500, Prupe.5G200400, Prupe.3G035400, Prupe.5G108500, Prupe.8G210700, Prupe.3G129300, Prupe.4G251000, Prupe.1G548800, Prupe.7G012500, Prupe.5G090500, Prupe.6G103000, Prupe.3G193900, Prupe.1G073400, Prupe.8G031500, Prupe.7G081100,
Prupe.6G360600, Prupe.4G174200, Prupe.6G303600, Prupe.2G231900, Prupe.4G167600, Prupe.8G039100, Prupe.4G065200, Prupe.3G303900, Prupe.I002600, Prupe.6G107900, Prupe.6G006200, Prupe.8G244200, Prupe.3G166000, Prupe.3G248100, Prupe.1G531700, Prupe.6G184100, Prupe.7G069900, Prupe.6G027200, Prupe.1G157200, Prupe.1G518300, Prupe.2G306300, Prupe.3G014300, Prupe.2G324700, Prupe.5G178200, Prupe.1G213800,
Prupe.1G574500, Prupe.8G087800, Prupe.8G238700, Prupe.1G398900, Prupe.2G237600, Prupe.7G041300, Prupe.4G257100, Prupe.4G004200, Prupe.7G217100, Prupe.1G295100, Prupe.8G111800, Prupe.1G258700, Prupe.6G275300, Prupe.8G265200, Prupe.1G181100, Prupe.5G062000, Prupe.2G001700, Prupe.7G037600, Prupe.4G007900, Prupe.6G140100, Prupe.4G167900, Prupe.3G003200, Prupe.5G131600, Prupe.4G091400, Prupe.5G094900,
Prupe.6G046800, Prupe.8G002800, Prupe.3G217800, Prupe.5G081600, Prupe.1G339400, Prupe.6G123100, Prupe.6G046100, Prupe.4G212100, Prupe.5G029000, Prupe.3G202900, Prupe.1G379900, Prupe.4G039200, Prupe.1G067600, Prupe.6G109000, Prupe.7G046600, Prupe.6G350800, Prupe.1G415000, Prupe.6G069600, Prupe.3G303300, Prupe.1G150600, Prupe.4G216200, Prupe.1G424100, Prupe.4G270000, Prupe.6G230200, Prupe.1G162900,
Prupe.3G055000, Prupe.1G114600, Prupe.6G102500, Prupe.6G057400, Prupe.1G428000, Prupe.2G320700, Prupe.3G145800, Prupe.4G237900, Prupe.1G222100, Prupe.6G244400, Prupe.4G224300, Prupe.5G194900, Prupe.6G171500, Prupe.4G091200, Prupe.2G173900, Prupe.1G019200, Prupe.2G223700, Prupe.3G088200, Prupe.1G505800, Prupe.4G019300, Prupe.5G111600, Prupe.8G014300, Prupe.6G298400, Prupe.6G110200, Prupe.1G219000,
Prupe.4G050000, Prupe.1G243100, Prupe.4G184900, Prupe.2G136700, Prupe.3G168400, Prupe.6G188700, Prupe.1G235600, Prupe.3G170800, Prupe.1G291300, Prupe.8G127400, Prupe.2G092100, Prupe.8G169200, Prupe.2G258200, Prupe.4G190500, Prupe.7G121500, Prupe.1G330600, Prupe.3G080600, Prupe.1G539400, Prupe.3G205000, Prupe.6G287900, Prupe.3G256000, Prupe.6G154800, Prupe.4G015900, Prupe.1G460000, Prupe.1G083300,
Prupe.4G003100, Prupe.2G189200, Prupe.1G035200, Prupe.1G272100, Prupe.1G060200, Prupe.3G078700, Prupe.2G196800, Prupe.5G162400, Prupe.8G218000, Prupe.6G140200, Prupe.6G325600, Prupe.3G315100, Prupe.2G042800, Prupe.1G484400, Prupe.7G251900, Prupe.6G266700, Prupe.8G128300, Prupe.7G040900, Prupe.5G121200, Prupe.5G042000, Prupe.3G251300, Prupe.7G179400, Prupe.8G253100, Prupe.3G259800, Prupe.1G222300,
Prupe.3G183500, Prupe.4G288200, Prupe.4G243800, Prupe.2G120000, Prupe.2G224000, Prupe.3G258500, Prupe.6G081000, Prupe.5G016400, Prupe.8G023100, Prupe.6G040500, Prupe.3G094600, Prupe.7G001600, Prupe.1G409900, Prupe.7G203300, Prupe.1G443900, Prupe.7G213600, Prupe.7G194600, Prupe.2G185700, Prupe.7G009500, Prupe.1G549000, Prupe.2G296000, Prupe.3G120300, Prupe.2G202900, Prupe.4G064500, Prupe.5G229700,
Prupe.8G228100, Prupe.3G155900, Prupe.2G161500, Prupe.1G524600, Prupe.1G058100, Prupe.6G337800, Prupe.7G029300, Prupe.2G324800, Prupe.3G115400, Prupe.1G446600, Prupe.6G252500, Prupe.1G058500, Prupe.7G134000, Prupe.1G279300, Prupe.4G060100, Prupe.1G238000, Prupe.4G248700, Prupe.1G165200, Prupe.7G257000, Prupe.8G247100, Prupe.4G102900, Prupe.6G053900, Prupe.5G134500, Prupe.1G232000, Prupe.3G135200,
Prupe.1G360400, Prupe.4G220100, Prupe.5G090100, Prupe.8G056300, Prupe.1G430900, Prupe.1G056000, Prupe.2G147200, Prupe.2G046300, Prupe.6G230100, Prupe.3G106200, Prupe.1G196700, Prupe.6G132400, Prupe.4G254400, Prupe.3G074100, Prupe.1G087500, Prupe.2G131700, Prupe.6G064900, Prupe.8G127100, Prupe.4G277200, Prupe.7G105200, Prupe.6G159200, Prupe.1G374700, Prupe.3G046800, Prupe.5G225600, Prupe.3G075400,
Prupe.6G323800, Prupe.7G056400, Prupe.8G257700, Prupe.3G039100, Prupe.1G494400, Prupe.7G002300, Prupe.8G135600, Prupe.5G077500, Prupe.5G031200, Prupe.7G021100, Prupe.7G000800, Prupe.1G092100, Prupe.7G260600, Prupe.3G120700, Prupe.7G012900, Prupe.8G232600, Prupe.3G236200, Prupe.6G255000, Prupe.8G201000, Prupe.3G008900, Prupe.7G214300, Prupe.6G261500, Prupe.1G230900, Prupe.2G186700, Prupe.6G046400,
Prupe.3G165300, Prupe.2G258400, Prupe.2G105800, Prupe.7G215100, Prupe.2G302900, Prupe.6G287000, Prupe.7G037700, Prupe.8G055100, Prupe.8G002900, Prupe.6G178400, Prupe.6G091600, Prupe.8G150700, Prupe.1G115600, Prupe.7G246500, Prupe.4G190900, Prupe.1G150900, Prupe.7G118200, Prupe.7G023700, Prupe.6G339900, Prupe.4G011000, Prupe.1G127000, Prupe.5G026700, Prupe.5G074500, Prupe.8G001300, Prupe.1G002600,
Prupe.6G142300, Prupe.5G233000, Prupe.1G407600, Prupe.1G003100, Prupe.6G130000, Prupe.2G012600, Prupe.4G101300, Prupe.3G279700, Prupe.1G533400, Prupe.6G208800, Prupe.2G283500, Prupe.5G065900, Prupe.3G027900, Prupe.1G505400, Prupe.1G409700, Prupe.4G193000, Prupe.4G056900, Prupe.8G053600, Prupe.6G040300, Prupe.4G145300, Prupe.1G317400, Prupe.4G174800, Prupe.6G090700, Prupe.8G143800, Prupe.8G168500,
Prupe.1G089100, Prupe.4G242500, Prupe.3G158900, Prupe.5G065600, Prupe.3G089800, Prupe.6G042100, Prupe.8G153300, Prupe.1G484900, Prupe.7G238500, Prupe.2G235900, Prupe.8G162100, Prupe.7G226800, Prupe.1G442700, Prupe.6G255300, Prupe.2G324600, Prupe.3G243300, Prupe.2G253900, Prupe.7G035900, Prupe.7G086300, Prupe.5G037100, Prupe.3G082100, Prupe.1G244100, Prupe.1G185100, Prupe.1G424400, Prupe.4G196400,
Prupe.4G048400, Prupe.7G090800, Prupe.3G220300, Prupe.3G301700, Prupe.1G477600, Prupe.8G025000, Prupe.1G359000, Prupe.3G104500, Prupe.3G032900, Prupe.7G176400, Prupe.5G230900, Prupe.6G031100, Prupe.5G216400, Prupe.6G269700, Prupe.2G208400, Prupe.7G236000, Prupe.5G214000, Prupe.5G090400, Prupe.1G324500, Prupe.5G232500, Prupe.4G089000, Prupe.5G079800, Prupe.7G146700, Prupe.8G164900, Prupe.4G214400,
Prupe.1G193000, Prupe.3G016600, Prupe.1G291400, Prupe.8G178200, Prupe.3G223000, Prupe.3G176800, Prupe.3G304100, Prupe.1G461600, Prupe.8G238800, Prupe.1G323800, Prupe.1G012400, Prupe.6G056300, Prupe.7G068200, Prupe.5G133200, Prupe.4G213500, Prupe.3G017600, Prupe.7G223800, Prupe.1G220600, Prupe.7G105100, Prupe.8G197500, Prupe.1G094400, Prupe.4G230500, Prupe.2G265200, Prupe.5G218200, Prupe.2G278900,
Prupe.3G064900, Prupe.5G061800, Prupe.1G126600, Prupe.4G220600, Prupe.6G057100, Prupe.1G238300, Prupe.1G258500, Prupe.1G110400, Prupe.7G132700, Prupe.6G111800, Prupe.1G174500, Prupe.6G065800, Prupe.1G343400, Prupe.1G545900, Prupe.2G297800, Prupe.5G106200, Prupe.5G225900, Prupe.6G138000, Prupe.6G057000, Prupe.3G180200, Prupe.1G494300, Prupe.1G412400, Prupe.6G080700, Prupe.4G033200, Prupe.6G159100,
Prupe.8G164600, Prupe.4G026100, Prupe.2G040500, Prupe.1G374600, Prupe.6G159900, Prupe.8G189600, Prupe.2G040100, Prupe.5G171500, Prupe.1G430700, Prupe.5G084400, Prupe.1G105800, Prupe.6G054800, Prupe.1G124700, Prupe.1G237800, Prupe.2G296800, Prupe.1G157100, Prupe.8G135300, Prupe.6G097000, Prupe.5G002800, Prupe.2G037400, Prupe.1G416600, Prupe.4G115100, Prupe.6G088100, Prupe.8G160200, Prupe.4G288900,
Prupe.2G147100, Prupe.1G161200, Prupe.3G200500, Prupe.2G252900, Prupe.1G315400, Prupe.2G266000, Prupe.8G029500, Prupe.3G260500, Prupe.5G019900, Prupe.1G091500, Prupe.5G200700, Prupe.8G252800, Prupe.6G061200, Prupe.7G252300, Prupe.3G251400, Prupe.1G163800, Prupe.7G104300, Prupe.1G271800, Prupe.6G101900, Prupe.5G038500, Prupe.1G548900, Prupe.3G122700, Prupe.8G063500, Prupe.6G308000, Prupe.3G024200,
Prupe.3G069400, Prupe.6G063700, Prupe.5G113200, Prupe.2G227500, Prupe.8G070800, Prupe.2G292000, Prupe.2G189000, Prupe.6G260900, Prupe.2G078900, Prupe.2G089100, Prupe.7G208000, Prupe.4G038900, Prupe.2G188000, Prupe.7G107400, Prupe.3G156200, Prupe.3G127500, Prupe.7G170400, Prupe.4G152400, Prupe.2G196600, Prupe.1G524500, Prupe.4G229800, Prupe.1G021500, Prupe.8G252300, Prupe.1G542100, Prupe.1G125700,
Prupe.1G360300, Prupe.1G387600, Prupe.6G214800, Prupe.8G040400, Prupe.5G106000, Prupe.8G033000, Prupe.2G025400, Prupe.7G125000, Prupe.7G203600, Prupe.7G089300, Prupe.1G462700, Prupe.1G343000, Prupe.7G051600, Prupe.4G082500, Prupe.6G119600, Prupe.1G070300, Prupe.4G286600, Prupe.8G248000, Prupe.6G324800, Prupe.7G145600, Prupe.8G145300, Prupe.8G082600, Prupe.5G101800, Prupe.7G271900, Prupe.7G029900,
Prupe.1G368200, Prupe.1G575700, Prupe.8G266800, Prupe.2G020600, Prupe.5G141900, Prupe.3G140000, Prupe.4G050100, Prupe.6G312300, Prupe.1G296900, Prupe.3G315900, Prupe.7G265200, Prupe.3G294100, Prupe.1G453300, Prupe.1G575400, Prupe.4G074200, Prupe.6G061500, Prupe.7G251300, Prupe.2G160000, Prupe.8G155000, Prupe.4G117300, Prupe.1G377500, Prupe.4G280900, Prupe.3G203000, Prupe.4G270800, Prupe.1G256900,
Prupe.1G102600, Prupe.1G277300, Prupe.8G051700, Prupe.2G090800, Prupe.8G058500, Prupe.2G097200, Prupe.2G317600, Prupe.3G254300, Prupe.7G009900, Prupe.7G242700, Prupe.5G026600, Prupe.1G449200, Prupe.1G390300, Prupe.2G032000, Prupe.3G233400, Prupe.7G136400, Prupe.7G178000, Prupe.2G264900, Prupe.2G097900, Prupe.5G143300, Prupe.1G231000, Prupe.1G390400, Prupe.5G111200, Prupe.3G263100, Prupe.5G232000,
Prupe.8G261200, Prupe.3G210000, Prupe.2G003300, Prupe.7G154900, Prupe.6G289600, Prupe.1G406800, Prupe.1G451900, Prupe.1G204100, Prupe.5G064600, Prupe.2G016400, Prupe.6G127400, Prupe.5G078400, Prupe.3G222900, Prupe.2G114200, Prupe.7G068100, Prupe.6G137800, Prupe.8G261100, Prupe.4G075700, Prupe.2G024700, Prupe.8G060500, Prupe.1G013200, Prupe.8G053300, Prupe.2G262700, Prupe.7G114400, Prupe.4G018500,
Prupe.5G052300, Prupe.5G082000, Prupe.6G062400, Prupe.3G045200, Prupe.5G005300, Prupe.6G339800, Prupe.5G220700, Prupe.1G252400, Prupe.4G071300, Prupe.5G213900, Prupe.1G136600, Prupe.3G235100, Prupe.8G174800, Prupe.6G171700, Prupe.2G052200, Prupe.7G119400, Prupe.5G057900, Prupe.1G139800, Prupe.2G168600, Prupe.1G385500, Prupe.4G189900, Prupe.8G062200, Prupe.2G053800, Prupe.6G054700, Prupe.3G258400,
Prupe.4G123400, Prupe.4G233800, Prupe.8G114800, Prupe.5G152100, Prupe.6G248800, Prupe.8G011500, Prupe.1G167700, Prupe.4G262900, Prupe.2G319800, Prupe.3G164800, Prupe.1G517900, Prupe.3G112000, Prupe.3G116200, Prupe.8G050600, Prupe.6G142000, Prupe.8G202000, Prupe.5G189400, Prupe.8G143200, Prupe.3G083300, Prupe.4G162100, Prupe.1G393400, Prupe.8G006100, Prupe.3G298700, Prupe.6G039600, Prupe.1G485700,
Prupe.1G410000, Prupe.6G339000, Prupe.2G161400, Prupe.8G112000, Prupe.4G204900, Prupe.5G070100, Prupe.2G033200, Prupe.1G271600, Prupe.6G178500, Prupe.4G043900, Prupe.3G228600, Prupe.5G175200, Prupe.1G101700, Prupe.4G261600, Prupe.1G019900, Prupe.1G171100, Prupe.5G233300, Prupe.6G192700, Prupe.1G225000, Prupe.8G191700, Prupe.2G253500, Prupe.6G078200, Prupe.8G126900, Prupe.8G044200, Prupe.1G126100,
Prupe.2G063500, Prupe.1G372300, Prupe.3G302200, Prupe.1G491500, Prupe.1G154500, Prupe.1G051600, Prupe.8G007200, Prupe.1G511800, Prupe.8G206500, Prupe.4G114500, Prupe.3G029400, Prupe.3G147200, Prupe.1G432400, Prupe.1G534400, Prupe.5G061100, Prupe.6G063800, Prupe.5G003300, Prupe.2G201600, Prupe.7G240900, Prupe.8G098700, Prupe.2G163100, Prupe.4G017700, Prupe.1G463400, Prupe.1G159300, Prupe.1G424300,
Prupe.1G446700, Prupe.7G134100, Prupe.6G065400, Prupe.1G224400, Prupe.1G384800, Prupe.8G075200, Prupe.6G245600, Prupe.5G123400, Prupe.6G220300, Prupe.2G271200, Prupe.2G320100, Prupe.3G214800, Prupe.8G011900, Prupe.1G555900, Prupe.4G060400, Prupe.2G157600, Prupe.8G013600, Prupe.4G218400, Prupe.6G269800, Prupe.8G127500, Prupe.2G306200, Prupe.3G082400, Prupe.8G122400, Prupe.2G036000, Prupe.5G021600,
Prupe.6G061100, Prupe.7G208100, Prupe.2G114300, Prupe.8G022600, Prupe.2G015400, Prupe.8G052200, Prupe.7G007400, Prupe.7G232700, Prupe.7G166700, Prupe.1G241700, Prupe.2G263500, Prupe.2G140500, Prupe.7G252800, Prupe.1G486600, Prupe.7G120700, Prupe.7G213500, Prupe.2G086100, Prupe.4G034500, Prupe.5G097500, Prupe.2G286700, Prupe.2G319900, Prupe.1G555200, Prupe.3G131000, Prupe.4G047500, Prupe.8G133700,
Prupe.2G029600, Prupe.2G032300, Prupe.7G070200, Prupe.8G237600, Prupe.7G082300, Prupe.3G257000, Prupe.6G222300, Prupe.2G156700, Prupe.2G161900, Prupe.1G192900, Prupe.2G201500, Prupe.7G004700, Prupe.5G096900, Prupe.6G276500, Prupe.7G215700, Prupe.6G044100, Prupe.1G219600, Prupe.1G514900, Prupe.2G193500, Prupe.1G485100, Prupe.3G269100, Prupe.1G081000, Prupe.6G345100, Prupe.7G013600, Prupe.1G569300,
Prupe.8G165400, Prupe.6G012100, Prupe.5G043800, Prupe.6G096300, Prupe.8G020800, Prupe.6G203200, Prupe.4G214500, Prupe.8G113600, Prupe.2G053900, Prupe.2G093800, Prupe.5G090000, Prupe.1G179500, Prupe.7G197000, Prupe.1G099300, Prupe.1G190800, Prupe.6G187400, Prupe.1G258100, Prupe.8G007100, Prupe.7G163300, Prupe.3G174200, Prupe.2G268500, Prupe.5G017600, Prupe.4G048200, Prupe.5G038000, Prupe.2G314300,
Prupe.4G032400, Prupe.2G185600, Prupe.8G055500, Prupe.1G524300, Prupe.7G224600, Prupe.1G513500, Prupe.7G200500, Prupe.4G023700, Prupe.6G036800, Prupe.1G153200, Prupe.3G133300, Prupe.3G096000, Prupe.8G136700, Prupe.6G056000, Prupe.3G255800, Prupe.5G144200, Prupe.1G245000, Prupe.8G093100, Prupe.6G055400, Prupe.1G344400, Prupe.2G291500, Prupe.4G249100, Prupe.4G081800, Prupe.1G527400, Prupe.2G208500,
Prupe.1G393600, Prupe.4G082400, Prupe.2G284800, Prupe.6G095100, Prupe.3G271000, Prupe.6G161500, Prupe.6G177800

Regulon: Prupe.2G152600 targets
